Cysteine and methionine metabolism in Pseudanabaenococcus habilitatus PCC 7502
Subsystem of KBase model GCF_000317085.1, a genome-scale metabolic model of Pseudanabaenococcus habilitatus PCC 7502. It holds 12 reactions and 14 genes.
The model file names no subsystems; reactions are grouped by the subsystem or pathway that their identifiers have in BiGG, VMH, KEGG or MetaCyc, so a group may be only a fragment of its pathway.

reaction | equation | compartment | EC | gene rule | PMID
rxn00423_c0: acetyl-CoA:L-serine O-acetyltransferase | Acetyl-CoA + L-Serine → CoA + O-Acetyl-L-serine | cytosol | 2.3.1.30 | SYN7502_RS06190 and SYN7502_RS04415 | -
rxn00649_c0: O3-acetyl-L-serine:hydrogen-sulfide 2-amino-2-carboxyethyltransferase | H2S + O-Acetyl-L-serine → Acetate + L-Cysteine | cytosol | 2.5.1.47, 2.5.1.65 | SYN7502_RS09350 and SYN7502_RS09205 | -
rxn01022_c0: S-methyl-5'-thioadenosine:phosphate S-methyl-5-thio-alpha-D-ribosyl-transferase | Phosphate + 5-Methylthioadenosine ⇌ Adenine + methylthioribose-1-phosphate | cytosol | 2.4.2.28 | SYN7502_RS14970 | -
rxn03057_c0: 5-Methylthio-5-deoxy-D-ribose-1-phosphate ketol-isomerase | methylthioribose-1-phosphate ⇌ methylthioribulose-1-phosphate | cytosol | 5.3.1.23 | SYN7502_RS04825 | -
rxn01303_c0: Acetyl-CoA:L-homoserine O-acetyltransferase | Acetyl-CoA + L-Homoserine → CoA + O-Acetyl-L-homoserine | cytosol | 2.3.1.31 | SYN7502_RS05790 and SYN7502_RS10575 | -
rxn06078_c0: O-acetyl-L-homoserine acetate-lyase (L-homocysteine forming) | H2S2O3 + O-Acetyl-L-homoserine + trdrd → Acetate + H+ + Sulfite + Homocysteine + trdox | cytosol | - | SYN7502_RS06095 | -
rxn00693_c0: 5-Methyltetrahydrofolate:L-homocysteine S-methyltransferase | Homocysteine + 5-Methyltetrahydrofolate ⇌ L-Methionine + Tetrahydrofolate | cytosol | 2.1.1.13 | SYN7502_RS09820 | -
rxn00126_c0: ATP:L-methionine S-adenosyltransferase | H2O + ATP + L-Methionine → Phosphate + PPi + S-Adenosyl-L-methionine + H+ | cytosol | 2.5.1.6 | SYN7502_RS06645 | -
rxn06077_c0: L-methionine:oxidized-thioredoxin S-oxidoreductase | H2O + L-Methionine + trdox ⇌ L-Methionine S-oxide + trdrd | cytosol | 1.8.4.13, 1.8.4.14 | SYN7502_RS11035 | -
rxn05108_c0: 2-keto-4-methylthiobutyrate transamination | L-Glutamate + 4-methylthio 2-oxobutyrate ⇌ 2-Oxoglutarate + L-Methionine | cytosol | 2.6.1.5, 2.6.1.57 | SYN7502_RS02570 | -
rxn00141_c0: S-Adenosyl-L-homocysteine hydrolase | H2O + S-Adenosyl-homocysteine ⇌ Homocysteine + Adenosine | cytosol | 3.3.1.1 | SYN7502_RS15040 | -
rxn00952_c0: O-acetyl-L-homoserine:hydrogen sulfide S-(3-amino-3-carboxypropyl)transferase | H2S + O-Acetyl-L-homoserine → Acetate + Homocysteine | cytosol | 2.5.1.49, 4.2.99.10 | SYN7502_RS06095 | -